Pathway: Tyrosine metabolism - Shewanella pealeana
KEGG pathway spl00350
Organism: Shewanella pealeana (Prokaryotes > Bacteria > other Gammaproteobacteria > Shewanella)
The steps and any description are KEGG's general ones. This genome's genes are matched to them by orthology.
Class: Metabolism > Amino acid metabolism

[Tyrosine degradation, tyrosine => homogentisate (module M00044, complete in this genome)]
(1) L-Tyrosine <=> 3-(4-Hydroxyphenyl)pyruvate. L-Tyrosine + 2-Oxoglutarate <=> 3-(4-Hydroxyphenyl)pyruvate + L-Glutamate (R00734, EC 2.6.1.1, 2.6.1.57, 2.6.1.9). Catalysed by aspartate aminotransferase: Spea_2070; histidinol-phosphate aminotransferase: Spea_3654, Spea_2458; aromatic-amino-acid transaminase: Spea_2228.
(2) 3-(4-Hydroxyphenyl)pyruvate => Homogentisate. 3-(4-Hydroxyphenyl)pyruvate + Oxygen <=> Homogentisate + CO2 (R02521, EC 1.13.11.27). Catalysed by 4-hydroxyphenylpyruvate dioxygenase: Spea_1873.
(3) Homogentisate => 4-Maleylacetoacetate. Homogentisate + Oxygen <=> 4-Maleylacetoacetate (R02519, EC 1.13.11.5). Catalysed by homogentisate 1,2-dioxygenase: Spea_1874.
(4) 4-Maleylacetoacetate <=> 4-Fumarylacetoacetate (R03181, EC 5.2.1.2). Catalysed by maleylacetoacetate isomerase: Spea_1452.
(5) 4-Fumarylacetoacetate => Acetoacetate + Fumarate. Acetoacetate + Fumarate <=> 4-Fumarylacetoacetate + H2O (R01364, EC 3.7.1.2). Catalysed by fumarylacetoacetate (FAA) hydrolase: Spea_1451.

[Further reactions]
* 5-Carboxymethyl-2-hydroxymuconate <=> 5-Carboxy-2-oxohept-3-enedioate (R04379, EC 5.3.3.10). Catalysed by 5-carboxymethyl-2-hydroxymuconate isomerase: Spea_1603.
* Succinate semialdehyde => Succinate. Succinate semialdehyde + NAD+ + H2O <=> Succinate + NADH + H+ (R00713, EC 1.2.1.16). Catalysed by succinate-semialdehyde dehydrogenase / glutarate-semialdehyde dehydrogenase: Spea_0951.
* Succinate semialdehyde => Succinate. Succinate semialdehyde + NADP+ + H2O <=> Succinate + NADPH + H+ (R00714, EC 1.2.1.16, 1.2.1.79). Catalysed by succinate-semialdehyde dehydrogenase / glutarate-semialdehyde dehydrogenase: Spea_0951.
* 3,4-Dihydroxyphenylethyleneglycol <=> 3,4-Dihydroxymandelaldehyde. 3,4-Dihydroxyphenylethyleneglycol + NAD+ <=> 3,4-Dihydroxymandelaldehyde + NADH + H+ (R04880, EC 1.1.1.1). Catalysed by S-(hydroxymethyl)glutathione dehydrogenase / alcohol dehydrogenase: Spea_3021, Spea_0269; acetaldehyde dehydrogenase / alcohol dehydrogenase: Spea_2044; alcohol dehydrogenase: Spea_1152, Spea_4160.

[Modules complete in this genome]
* Tyrosine degradation, tyrosine => homogentisate (M00044)
